EMBL GEMs Flavobacterium fontis DSM 25660: Cofactor and Prosthetic Group Biosynthesis
Organism: Flavobacterium fontis DSM 25660
101 reactions and 86 genes.
The model file names no subsystems; reactions are grouped by the subsystem or pathway that their identifiers have in BiGG, VMH, KEGG or MetaCyc, so a group may be only a fragment of its pathway.

1. 4-amino-4-deoxychorismate synthase, EC 2.6.1.85
   Chorismate + L-Glutamine => 4-amino-4-deoxychorismate + L-Glutamate  (cytosol)
   Genes: WP_073364405.1 or (WP_073360446.1 and WP_073364405.1) or (WP_073362899.1 and WP_073364405.1)

2. 4-aminobenzoate synthase, EC 4.1.3.38
   4-amino-4-deoxychorismate => 4-Aminobenzoate + H+ + Pyruvate  (cytosol)
   Genes: WP_073363340.1 or WP_073363371.1 or WP_073364405.1

3. Dihydropteroate synthase, EC 2.5.1.15
   4-Aminobenzoate + 6-hydroxymethyl-dihydropterin pyrophosphate => Dihydropteroate + Diphosphate  (cytosol)
   Genes: WP_073362825.1

4. Dihydrofolate synthase, EC 6.3.2.17
   ATP + Dihydropteroate + L-Glutamate => ADP + 7,8-Dihydrofolate + H+ + Phosphate  (cytosol)
   Genes: WP_073362825.1 or WP_073364118.1

5. Dihydrofolate reductase, EC 1.5.1.3
   7,8-Dihydrofolate + H+ + NADPH <=> NADP+ + 5,6,7,8-Tetrahydrofolate  (cytosol)
   Genes: WP_073361545.1

6. 1-deoxy-D-xylulose 5-phosphate synthase, EC 2.2.1.7
   Glyceraldehyde 3-phosphate + H+ + Pyruvate => CO2 + 1-deoxy-D-xylulose 5-phosphate  (cytosol)
   Genes: WP_073361926.1

7. Pyridoxine 5'-phosphate synthase
   1-deoxy-D-xylulose 5-phosphate + NAD+ + O-Phospho-4-hydroxy-L-threonine => CO2 + H+ + 2 H2O + NADH + Pyridoxine 5'-phosphate + Phosphate  (cytosol)
   Genes: WP_073362071.1 or (WP_073362071.1 and WP_073363419.1)

8. Pyridoxine 5'-phosphate oxidase, EC 1.4.3.5
   O2 + Pyridoxine 5'-phosphate => Hydrogen peroxide + Pyridoxal 5'-phosphate  (cytosol)
   Genes: WP_073365300.1

9. D-alanine transaminase
   D-Alanine + Pyridoxal 5'-phosphate => Pyridoxamine 5'-phosphate + Pyruvate  (cytosol)
   Genes: WP_073362575.1

10. Hypothetical enyme, EC 3.1.3.74
   H2O + Pyridoxamine 5'-phosphate => Phosphate + Pyridoxamine  (cytosol)

11. Pyridoxamine 5'-phosphate oxidase, EC 1.4.3.5
   H2O + O2 + Pyridoxamine 5'-phosphate => Hydrogen peroxide + Ammonium + Pyridoxal 5'-phosphate  (cytosol)
   Genes: WP_073365300.1

12. Alanine transaminase
   L-Alanine + Pyridoxal 5'-phosphate => Pyridoxamine 5'-phosphate + Pyruvate  (cytosol)
   Genes: WP_073362575.1

13. Glutamyl-tRNA synthetase, EC 6.1.1.24
   ATP + L-Glutamate + TRNA (Glu) => AMP + L-Glutamyl-tRNA(Glu) + Diphosphate  (cytosol)
   Genes: WP_073360219.1

14. Glutamyl-tRNA reductase, EC 1.2.1.70
   L-Glutamyl-tRNA(Glu) + H+ + NADPH => L-Glutamate 1-semialdehyde + NADP+ + TRNA (Glu)  (cytosol)
   Genes: WP_073360394.1

15. Glutamate-1-semialdehyde aminotransferase, EC 5.4.3.8
   L-Glutamate 1-semialdehyde <=> 5-Amino-4-oxopentanoate  (cytosol)
   Genes: WP_073364210.1

16. Porphobilinogen synthase, EC 4.2.1.24
   2 5-Amino-4-oxopentanoate => H+ + 2 H2O + Porphobilinogen  (cytosol)
   Genes: WP_073360404.1

17. Hydroxymethylbilane synthase, EC 4.3.1.8
   H2O + 4 Porphobilinogen => Hydroxymethylbilane + 4 Ammonium  (cytosol)
   Genes: WP_073360396.1

18. Uroporphyrinogen-III synthase, EC 4.2.1.75
   Hydroxymethylbilane => H2O + Uroporphyrinogen III  (cytosol)

19. Uroporphyrinogen decarboxylase (uroporphyrinogen III), EC 4.1.1.37
   4 H+ + Uroporphyrinogen III => 4 CO2 + Coproporphyrinogen III  (cytosol)
   Genes: WP_073360400.1

20. Coproporphyrinogen oxidase (O2 required), EC 1.3.3.3
   Coproporphyrinogen III + 2 H+ + O2 => 2 CO2 + 2 H2O + Protoporphyrinogen IX  (cytosol)
   Genes: WP_073360402.1 or WP_073361093.1

21. Protoporphyrinogen oxidase (aerobic), EC 1.3.3.4
   1.5 O2 + Protoporphyrinogen IX => 3 H2O + Protoporphyrin  (cytosol)
   Genes: WP_073360388.1 or WP_073363374.1

22. Ferrochelatase, EC 4.99.1.1
   Fe2+ + Protoporphyrin => 2 H+ + Protoheme  (cytosol)
   Genes: WP_073360390.1

23. Heme O synthase, EC 2.5.1.-
   Farnesyl diphosphate + H2O + Protoheme => Heme O + Diphosphate  (cytosol)
   Genes: WP_073363510.1

24. Oxygen Independent coproporphyrinogen-III oxidase, EC 1.3.99.22
   2 S-Adenosyl-L-methionine + Coproporphyrinogen III => 2 CO2 + 2 5'-Deoxyadenosine + 2 L-Methionine + Protoporphyrinogen IX  (cytosol)
   Genes: WP_073363789.1

25. 5'-deoxyadenosine nuclosidase
   5'-Deoxyadenosine + H2O => 5'-deoxyribose + Adenine  (cytosol)
   Genes: WP_073363831.1

26. O-Phospho-4-hydroxy-L-threonine:2-oxoglutarate aminotransferase, EC 2.6.1.52
   L-Glutamate + 2-Oxo-3-hydroxy-4-phosphobutanoate <=> 2-Oxoglutarate + O-Phospho-4-hydroxy-L-threonine  (cytosol)
   Genes: WP_073363562.1

27. 2-oxoglutarate decarboxylase, EC 4.1.1.71
   2-Oxoglutarate + H+ + Thiamine diphosphate => CO2 + Succinate semialdehyde-thiamin diphosphate anion  (cytosol)
   Genes: WP_073364656.1

28. 2-succinyl-6-hydroxy-2,4-cyclohexadiene 1-carboxylate synthase
   Isochorismate + Succinate semialdehyde-thiamin diphosphate anion => 2-Succinyl-6-hydroxy-2,4-cyclohexadiene-1-carboxylate + Pyruvate + Thiamine diphosphate  (cytosol)
   Genes: WP_073364656.1

29. O-succinylbenzoate-CoA synthase, EC 4.2.1.113
   2-Succinyl-6-hydroxy-2,4-cyclohexadiene-1-carboxylate => H2O + O-Succinylbenzoate  (cytosol)
   Genes: WP_073364673.1

30. O-succinylbenzoate-CoA ligase, EC 6.2.1.26
   ATP + CoA + O-Succinylbenzoate => AMP + Diphosphate + O-Succinylbenzoyl-CoA  (cytosol)
   Genes: WP_073362130.1

31. Naphthoate synthase, EC 4.1.3.36
   O-Succinylbenzoyl-CoA => CoA + 1,4-Dihydroxy-2-naphthoate  (cytosol)
   Genes: WP_073364663.1

32. 1,4-dihydroxy-2-naphthoate octaprenyltransferase
   1,4-Dihydroxy-2-naphthoate + All-trans-Octaprenyl diphosphate => 2-Demethylmenaquinone 8 + CO2 + H+ + Diphosphate  (cytosol)
   Genes: WP_073364671.1

33. S-adenosylmethione:2-demethylmenaquinone methyltransferase
   2-Demethylmenaquinone 8 + S-Adenosyl-L-methionine => S-Adenosyl-L-homocysteine + H+ + Menaquinone 8  (cytosol)
   Genes: WP_073363180.1

34. 1,4-dihydroxy-2-naphthoate octaprenyltransferase, EC 2.5.1.74
   1,4-Dihydroxy-2-naphthoate + H+ + All-trans-Octaprenyl diphosphate => 2-Demethylmenaquinol 8 + CO2 + Diphosphate  (cytosol)
   Genes: WP_073364671.1

35. S-adenosylmethione:2-demthylmenaquinole methyltransferase (menaquinone 8), EC 2.1.1.163
   2-Demethylmenaquinol 8 + S-Adenosyl-L-methionine => S-Adenosyl-L-homocysteine + H+ + Menaquinol 8  (cytosol)
   Genes: WP_073361547.1 or WP_073363180.1 or WP_073364502.1

36. 4-Hydroxy-L-threonine synthase, EC 4.2.3.1
   H2O + O-Phospho-4-hydroxy-L-threonine => 4-Hydroxy-L-threonine + Phosphate  (cytosol)
   Genes: WP_073362394.1

37. 4-Hydroxy-L-threonine kinase, EC 2.7.1
   4-Hydroxy-L-threonine + ATP => ADP + H+ + O-Phospho-4-hydroxy-L-threonine  (cytosol)

38. Aspartate 1-decarboxylase, EC 4.1.1.15
   L-Aspartate + H+ => Beta-Alanine + CO2  (cytosol)
   Genes: WP_073360687.1

39. Pantothenate synthase, EC 6.3.2.1
   Beta-Alanine + ATP + (R)-Pantoate => AMP + H+ + (R)-Pantothenate + Diphosphate  (cytosol)
   Genes: WP_073360688.1

40. Pantothenate kinase, EC 2.7.1.33
   ATP + (R)-Pantothenate => D-4'-Phosphopantothenate + ADP + H+  (cytosol)
   Genes: WP_073361601.1 or WP_073363693.1

41. Phosphopantothenate-cysteine ligase, EC 6.3.2.5
   D-4'-Phosphopantothenate + CTP + L-Cysteine => N-((R)-4-Phosphopantothenoyl)-L-cysteine + CMP + H+ + Diphosphate  (cytosol)
   Genes: WP_073362628.1

42. Phosphopantothenoylcysteine decarboxylase, EC 4.1.1.36
   N-((R)-4-Phosphopantothenoyl)-L-cysteine + H+ => CO2 + Pantetheine 4'-phosphate  (cytosol)
   Genes: WP_073362628.1

43. Pantetheine-phosphate adenylyltransferase, EC 2.7.7.3
   ATP + H+ + Pantetheine 4'-phosphate => Dephospho-CoA + Diphosphate  (cytosol)
   Genes: WP_073364603.1

44. Dephospho-CoA kinase, EC 2.7.1.24
   ATP + Dephospho-CoA => ADP + CoA + H+  (cytosol)
   Genes: WP_083544772.1

45. L-aspartate oxidase, EC 1.5.99
   L-Aspartate + Fumarate => H+ + Iminoaspartate + Succinate  (cytosol)

46. Quinolinate synthase, EC 2.5.1.72
   Dihydroxyacetone phosphate + Iminoaspartate => 2 H2O + Phosphate + Quinolinate  (cytosol)

47. Nicotinate-nucleotide diphosphorylase (carboxylating), EC 2.4.2.19
   2 H+ + 5-Phospho-alpha-D-ribose 1-diphosphate + Quinolinate => CO2 + Nicotinate D-ribonucleotide + Diphosphate  (cytosol)
   Genes: WP_073362654.1

48. Biotin synthase (ala-L producing)
   L-Cysteine + Dethiobiotin => L-Alanine + Biotin + 2 H+  (cytosol)
   Genes: WP_073360716.1

49. Biotin synthase, EC 2.8.1.6
   Dethiobiotin + 2 Sulfur <=> Biotin + Hydrogen sulfide  (cytosol)

50. Biotin synthase, EC 2.8.1.6
   S-Adenosyl-L-methionine + Dethiobiotin + Sulfur => Biotin + 5'-Deoxyadenosine + H+ + L-Methionine  (cytosol)
   Genes: WP_073360716.1

51. 3,4-Dihydroxy-2-butanone-4-phosphate synthase, EC 4.1.99.12
   D-Ribulose 5-phosphate => 3,4-dihydroxy-2-butanone 4-phosphate + Formate + H+  (cytosol)
   Genes: WP_073364454.1

52. Riboflavin synthase, EC 2.5.1.78
   4-(1-D-Ribitylamino)-5-aminouracil + 3,4-dihydroxy-2-butanone 4-phosphate => 6,7-Dimethyl-8-(1-D-ribityl)lumazine + 2 H2O + Phosphate  (cytosol)
   Genes: WP_073363600.1 or (WP_073361886.1 and WP_073363600.1)

53. Riboflavin synthase, EC 2.5.1.9
   2 6,7-Dimethyl-8-(1-D-ribityl)lumazine => 4-(1-D-Ribitylamino)-5-aminouracil + Riboflavin  (cytosol)
   Genes: WP_073363600.1 or (WP_073361886.1 and WP_073363600.1)

54. Riboflavin kinase, EC 2.7.1.26
   ATP + Riboflavin => ADP + FMN + H+  (cytosol)
   Genes: WP_073360717.1

55. FMN adenylyltransferase, EC 2.7.7.2
   ATP + FMN + H+ => FAD + Diphosphate  (cytosol)
   Genes: WP_073360717.1

56. FMN reductase, EC 1.5.1.42
   FMN + H+ + NADH => Reduced FMN + NAD+  (cytosol)
   Genes: WP_073362191.1

57. Erythrose 4-phosphate dehydrogenase, EC 1.2.1.72
   D-Erythrose 4-phosphate + H2O + NAD+ <=> 4-Phospho-D-erythronate + 2 H+ + NADH  (cytosol)
   Genes: WP_073362350.1 or WP_073363620.1

58. Erythronate 4-phosphate (4per) dehydrogenase, EC 1.1.1.290
   4-Phospho-D-erythronate + NAD+ <=> H+ + NADH + 2-Oxo-3-hydroxy-4-phosphobutanoate  (cytosol)
   Genes: WP_083544698.1

59. GDP diphosphokinase, EC 2.7.6.5
   ATP + GDP => AMP + H+ + Guanosine 3',5'-bis(diphosphate)  (cytosol)
   Genes: WP_073363765.1

60. Guanosine-3',5'-bis(diphosphate) 3'-diphosphatase, EC 3.1.7.2
   H2O + Guanosine 3',5'-bis(diphosphate) => GDP + Diphosphate  (cytosol)
   Genes: WP_073363819.1

61. Glutathione oxidoreductase, EC 1.8.1.7
   Oxidized glutathione + H+ + NADPH <=> 2 Reduced glutathione + NADP+  (cytosol)

62. GTP cyclohydrolase I, EC 3.5.4.16
   GTP + H2O => 2-Amino-4-hydroxy-6-(erythro-1,2,3-trihydroxypropyl)dihydropteridine triphosphate + Formate + H+  (cytosol)
   Genes: WP_073363569.1 or WP_073363708.1

63. Dihydroneopterin triphosphate pyrophosphatase, EC 3.6.1.67
   2-Amino-4-hydroxy-6-(erythro-1,2,3-trihydroxypropyl)dihydropteridine triphosphate + H2O => Dihydroneopterin monophosphate + H+ + Diphosphate  (cytosol)
   Genes: WP_073360555.1 or WP_073363281.1 or WP_073363812.1

64. Dihydroneopterin monophosphate dephosphorylase, EC 3.6.1.-
   Dihydroneopterin monophosphate + H2O => Dihydroneopterin + Phosphate  (cytosol)
   Genes: WP_073363281.1 or WP_073363812.1

65. Dihydroneopterin aldolase reversible, EC 4.1.2.25
   Dihydroneopterin <=> 6-hydroxymethyl dihydropterin + Glycolaldehyde  (cytosol)
   Genes: WP_073360227.1 or WP_073364684.1

66. 6-hydroxymethyl-dihydropterin pyrophosphokinase, EC 2.7.6.3
   6-hydroxymethyl dihydropterin + ATP => 6-hydroxymethyl-dihydropterin pyrophosphate + AMP + H+  (cytosol)

67. GTP cyclohydrolase II (25drapp), EC 3.5.4.25
   GTP + 3 H2O => 2,5-Diamino-6-(ribosylamino)-4-(3H)-pyrimidinone 5'-phosphate + Formate + 2 H+ + Diphosphate  (cytosol)
   Genes: WP_073364454.1

68. Diaminohydroxyphosphoribosylaminopryrimidine deaminase (25drapp), EC 3.5.4.26
   2,5-Diamino-6-(ribosylamino)-4-(3H)-pyrimidinone 5'-phosphate + H+ + H2O => 5-Amino-6-(5'-phosphoribosylamino)uracil + Ammonium  (cytosol)
   Genes: WP_073363327.1

69. 5-amino-6-(5-phosphoribosylamino)uracil reductase, EC 1.1.1.193
   5-Amino-6-(5'-phosphoribosylamino)uracil + H+ + NADPH => 5-Amino-6-(5'-phosphoribitylamino)uracil + NADP+  (cytosol)
   Genes: WP_073363327.1

70. Pyrimidine phosphatase, EC 3.1.3.-
   5-Amino-6-(5'-phosphoribitylamino)uracil + H2O => 4-(1-D-Ribitylamino)-5-aminouracil + Phosphate  (cytosol)

71. GTP diphosphokinase, EC 2.7.6.5
   ATP + GTP => AMP + Guanosine 3'-diphosphate 5'-triphosphate + H+  (cytosol)
   Genes: WP_073363765.1

72. Guanosine 3'-diphosphate 5'-triphosphate 3'-diphosphatase, EC 3.1.7.2
   Guanosine 3'-diphosphate 5'-triphosphate + H2O => GTP + Diphosphate  (cytosol)
   Genes: WP_073363819.1

73. Isochorismate synthase, EC 5.4.4.2
   Chorismate <=> Isochorismate  (cytosol)
   Genes: WP_073365078.1

74. Isopentenyl-diphosphate D-isomerase, EC 5.3.3.2
   Isopentenyl diphosphate <=> Dimethylallyl diphosphate  (cytosol)
   Genes: WP_073363946.1

75. Dimethylallyltranstransferase, EC 2.5.1.1
   Dimethylallyl diphosphate + Isopentenyl diphosphate => Geranyl diphosphate + Diphosphate  (cytosol)
   Genes: WP_073360783.1 or WP_073363048.1

76. Geranyltranstransferase, EC 2.5.1.10
   Geranyl diphosphate + Isopentenyl diphosphate => Farnesyl diphosphate + Diphosphate  (cytosol)
   Genes: WP_073360783.1 or WP_073363048.1 or WP_073365167.1

77. Octaprenyl pyrophosphate synthase, EC 2.5.1.90
   Farnesyl diphosphate + 5 Isopentenyl diphosphate => All-trans-Octaprenyl diphosphate + 5 Diphosphate  (cytosol)
   Genes: WP_073363048.1

78. Undecaprenyl diphosphate synthase, EC 2.5.1, 2.5.1.31, 2.5.1.
   Farnesyl diphosphate + 8 Isopentenyl diphosphate => 8 Diphosphate + Undecaprenyl diphosphate  (cytosol)
   Genes: WP_073363425.1

79. Lipoyl(octanoyl) transferase
   H+ + Octanoyl-ACP (n-C8:0ACP) => Acyl carrier protein + Octanoate (protein bound)  (cytosol)
   Genes: WP_073364224.1

80. Lipoate synthase
   [4Fe-4S] iron-sulfur cluster + 2 S-Adenosyl-L-methionine + H+ + NAD+ + Octanoate (protein bound) => [2Fe-2S] iron-sulfur cluster + 2 5'-Deoxyadenosine + 2 Fe2+ + Lipoate (protein bound) + 2 L-Methionine + NADH  (cytosol)
   Genes: WP_073363618.1

81. Biotin synthase
   [2Fe-2S] iron-sulfur cluster + S-Adenosyl-L-methionine + Dethiobiotin => [2Fe-1S] desulfurated iron-sulfur cluster + Biotin + 5'-Deoxyadenosine + H+ + L-Methionine  (cytosol)
   Genes: WP_073360716.1

82. ISC [2Fe-2S] regeneration
   [2Fe-1S] desulfurated iron-sulfur cluster + IscS with bound sulfur + IscU scaffold protein => 4 H+ + IscS sulfur acceptor protein + IscU with bound [2Fe-2S] cluster  (cytosol)

83. ISC Cysteine desulfuration
   L-Cysteine + IscS sulfur acceptor protein => L-Alanine + IscS with bound sulfur  (cytosol)
   Genes: WP_073363680.1

84. ISC [2Fe-2S] Transfer
   4 H+ + IscU with bound [2Fe-2S] cluster => [2Fe-2S] iron-sulfur cluster + IscU scaffold protein  (cytosol)

85. SUF [2Fe-2S] regeneration
   [2Fe-1S] desulfurated iron-sulfur cluster + ATP + H2O + SufBCD scaffold complex + SufSE with bound sulfur => ADP + 5 H+ + Phosphate + SufBCD with bound [2Fe-2S] cluster + SufSE sulfur acceptor complex  (cytosol)
   Genes: WP_073360168.1 and WP_073360172.1 and WP_073360176.1 and WP_073360178.1 and WP_073361157.1

86. SUF [2Fe-2S] Synthesis II
   ATP + FADH2 + 2 Fe2+ + H2O + SufBCD with bound [2Fe-2S] cluster + 2 SufSE with bound sulfur => ADP + FAD + 7 H+ + Phosphate + SufBCD with two bound [2Fe-2S] clusters + 2 SufSE sulfur acceptor complex  (cytosol)

87. SUF [4Fe-4S] Reduction
   FADH2 + 2 H+ + SufBCD with two bound [2Fe-2S] clusters => FAD + SufBCD with bound [4Fe-4S] cluster  (cytosol)
   Genes: WP_073360172.1 and WP_073360176.1 and WP_073360178.1

88. SUF [4Fe-4S] Transfer
   4 H+ + SufBCD with bound [4Fe-4S] cluster => [4Fe-4S] iron-sulfur cluster + SufBCD scaffold complex  (cytosol)

89. SUF Cysteine desulfuration
   L-Cysteine + SufSE sulfur acceptor complex => L-Alanine + SufSE with bound sulfur  (cytosol)
   Genes: WP_073360168.1 and WP_073361157.1

90. 3-methyl-2-oxobutanoate hydroxymethyltransferase, EC 2.1.2.11
   3-Methyl-2-oxobutanoate + H2O + 5,10-Methylenetetrahydrofolate => 2-Dehydropantoate + 5,6,7,8-Tetrahydrofolate  (cytosol)
   Genes: WP_073364360.1

91. 2-dehydropantoate 2-reductase, EC 1.1.1.169
   2-Dehydropantoate + H+ + NADPH => NADP+ + (R)-Pantoate  (cytosol)

92. NAD diphosphatase, EC 3.6.1.9
   H2O + NAD+ => AMP + 2 H+ + NMN  (cytosol)
   Genes: WP_073362639.1

93. Nicotinamide-nucleotide adenylyltransferase, EC 2.7.7.18
   ATP + H+ + NMN => NAD+ + Diphosphate  (cytosol)
   Genes: WP_073361735.1 or WP_073362028.1

94. NAD kinase, EC 2.7.1.23
   ATP + NAD+ => ADP + H+ + NADP+  (cytosol)
   Genes: WP_073363422.1

95. NAD synthase (nh3), EC 6.3.1.5
   ATP + Deamino-NAD+ + Ammonium => AMP + H+ + NAD+ + Diphosphate  (cytosol)
   Genes: WP_073363057.1

96. Nmn hydrolysis, EC 3.1.3.5
   H2O + NMN => Phosphate + N Ribosylnicotinamide C11H15N2O5  (extracellular space)
   Genes: WP_073363944.1

97. Nicotinamidase, EC 3.5.1.19
   H2O + Nicotinamide => Nicotinate + Ammonium  (cytosol)

98. Pyridoxal kinase, EC 2.7.1.35
   ATP + Pyridoxal => ADP + H+ + Pyridoxal 5'-phosphate  (cytosol)

99. Ribosylnicotinamide kinase, EC 2.7.1.22
   ATP + N Ribosylnicotinamide C11H15N2O5 => ADP + H+ + NMN  (cytosol)
   Genes: WP_073362028.1

100. Thiamine kinase, EC 2.7.1.89
   ATP + Thiamin => ADP + H+ + Thiamin monophosphate  (cytosol)

101. Thiamine-phosphate kinase, EC 2.7.4.16
   ATP + Thiamin monophosphate => ADP + Thiamine diphosphate  (cytosol)
   Genes: WP_073362068.1